A KEGG organism pathway
Organism: Sus scrofa (pig) (Eukaryotes > Animals > Mammals > Artiodactyla)
Derived from the reference map by orthology, which does not show that the pathway is active here.

Interactions and regulation (reference wiring, genes placed by orthology)
- ITPR1/ITPR3 is linked to NOS1 and CALM1 group (CALM1, CALML4, CALM2, CALML6, CALML5, CALM3) via Calcium cation.
- CALM1 group activates CAMK2B group (CAMK2B, CAMK2A, CAMK2G, CAMK2D).
- CAMK2B group activates NOS1 by phosphorylation.
- CAMK2B group indirectly activates MAPK1/MAPK3.
- NOS1 is linked to MAPK1/MAPK3 and RASD1 via Nitric oxide.
- NOS1 binds C4H1orf226.
- C4H1orf226 binds RASD1.
- RASD1 activates GNAI1 group (GNAI1, GNAI3, GNAI2, GNAO1, GNB1, GNB2, GNB3, GNB4, GNB5, GNG2, GNG3, GNG4, GNG5, GNG7, GNG8, GNG10, GNG11, GNG12, GNG14, GNG13, GNGT1, 100621431 [GNGT2], 110255211 [GNGT2]).
- GNAI1 group indirectly activates MAPK1/MAPK3.
- MAPK1/MAPK3 activates RPS6KA5 by phosphorylation.
- RPS6KA5 activates CREB1 by phosphorylation.
- CREB1 induces expression of PER1/PER2/PER3 and FOS.
- RYR1/RYR2/RYR3 is linked to NOS1 and CALM1 group via Calcium cation.
- L-Glutamate is linked to GRIA1 group (GRIA1, GRIA2, GRIA3, GRIA4) and GRIN1 group (GRIN1, GRIN2A, GRIN2B, GRIN2C, GRIN2D) (relation type not given).
- GRIN1 group is linked to NOS1 and CALM1 group via Calcium cation.
- GRIN1 group indirectly activates CACNA1G/CACNA1H/CACNA1I.
- CACNA1G/CACNA1H/CACNA1I is linked to NOS1 and CALM1 group via Calcium cation.
- GRIA1 group indirectly activates GRIN1 group.
- GRIN1 group indirectly activates CACNA1C/CACNA1D.
- CACNA1C/CACNA1D is linked to CALM1 group and NOS1 via Calcium cation.
- NOS1 is linked to GUCY1A2 group (GUCY1A2, GUCY1A1, GUCY1B1, 100625149 [GUCY1B]) via Nitric oxide.
- GUCY1A2 group is linked to PRKG1/PRKG2 via 3',5'-Cyclic GMP.
- PRKG1/PRKG2 indirectly activates CREB1.
- ADCYAP1 activates ADCYAP1R1.
- ADCYAP1R1 activates GNAS group (GNAS, GNB1, GNB2, GNB3, GNB4, GNB5, GNG2, GNG3, GNG4, GNG5, GNG7, GNG8, GNG10, GNG11, GNG12, GNG14, GNG13, GNGT1, 100621431 [GNGT2], 110255211 [GNGT2]).
- GNAS group activates ADCY1 group (ADCY1, ADCY2, ADCY3, ADCY8, ADCY4, ADCY5, ADCY6, ADCY7, ADCY9, ADCY10, 100737927 [ADCY10]).
- ADCY1 group is linked to PRKACB/PRKACA via 3',5'-Cyclic AMP.
- PRKACB/PRKACA activates CREB1 by phosphorylation.
- PRKACB/PRKACA indirectly activates RPS6KA5.
- ADCYAP1R1 activates GNAS.
- GNAS activates ADCY1 group.
- GNAS dissociates from GNB1 group (GNB1, GNB2, GNB3, GNB4, GNB5, GNG2, GNG3, GNG4, GNG5, GNG7, GNG8, GNG10, GNG11, GNG12, GNG14, GNG13, GNGT1, 100621431 [GNGT2], 110255211 [GNGT2]).
- GNB1 group indirectly activates MAPK1/MAPK3.
- RASD1 indirectly inhibits GNB1 group and PRKACB/PRKACA.
- Melatonin is linked to MTNR1B and MTNR1A (relation type not given).
- MTNR1B activates GNAI3 group (GNAI1, GNAI3, GNAI2, GNB1, GNB2, GNB3, GNB4, GNB5, GNG2, GNG3, GNG4, GNG5, GNG7, GNG8, GNG10, GNG11, GNG12, GNG14, GNG13, GNGT1, 100621431 [GNGT2], 110255211 [GNGT2]) and GNAQ group (GNAQ, GNB1, GNB2, GNB3, GNB4, GNB5, GNG2, GNG3, GNG4, GNG5, GNG7, GNG8, GNG10, GNG11, GNG12, GNG14, GNG13, GNGT1, 100621431 [GNGT2], 110255211 [GNGT2]).
- GNAI3 group inhibits ADCY1 group.
- GNAQ group activates PLCB1 group (PLCB1, PLCB2, PLCB4, PLCB3).
- PLCB1 group is linked to PRKCA/PRKCB/PRKCG via Diacylglycerol.
- MTNR1A activates GNAI3 group.
- GNAI3 group activates KCNJ3 group (KCNJ3, KCNJ6, KCNJ9, KCNJ5).

Genes
- CALM1 (100154056): calmodulin [K02183]
- CALML4 (100519528): calmodulin-like 4 [K02183]
- CALM2 (100522926): calmodulin [K02183]
- CALML6 (100623661): LOW QUALITY PROTEIN: calmodulin-like protein 6 [K02183]
- CALML5 (100738118): calmodulin-like protein 5 [K02183]
- CALM3 (396838): calmodulin [K02183]
- PER2 (100154609): period circadian protein homolog 2 isoform X1 [K02633]
- PRKCA (397184): LOW QUALITY PROTEIN: protein kinase C alpha type [K02677; EC 2.7.11.13]
- MTNR1A (100627802): LOW QUALITY PROTEIN: melatonin receptor type 1A [K04285]
- MTNR1B (100511397): melatonin receptor type 1B [K04286]
- PRKACB (100623628): cAMP-dependent protein kinase catalytic subunit beta isoform X1 [K04345; EC 2.7.11.11]
- PRKACA (397652): cAMP-dependent protein kinase catalytic subunit alpha isoform X1 [K04345; EC 2.7.11.11]
- GNG12 (100270820): guanine nucleotide-binding protein G(I)/G(S)/G(O) subunit gamma-12 [K04347]
- GNG14 (100520008): uncharacterized LOC105372280 homolog [K04347]
- MAPK1 (100153927): mitogen-activated protein kinase 1 [K04371; EC 2.7.11.24]
- MAPK3 (445013): mitogen-activated protein kinase 3 [K04371; EC 2.7.11.24]
- FOS (100144486): proto-oncogene c-Fos [K04379]
- RPS6KA5 (100623751): ribosomal protein S6 kinase alpha-5 isoform X1 [K04445; EC 2.7.11.1]
- CAMK2B (100516166): calcium/calmodulin-dependent protein kinase type II subunit beta isoform X1 [K04515; EC 2.7.11.17]
- CAMK2A (100626014): calcium/calmodulin-dependent protein kinase type II subunit alpha isoform X7 [K04515; EC 2.7.11.17]
- CAMK2G (397394): calcium/calmodulin-dependent protein kinase type II subunit gamma [K04515; EC 2.7.11.17]
- CAMK2D (397674): calcium/calmodulin-dependent protein kinase type II subunit delta [K04515; EC 2.7.11.17]
- GNAO1 (100516976): guanine nucleotide-binding protein G(o) subunit alpha isoform X1 [K04534]
- GNB1 (110261346): guanine nucleotide-binding protein G(I)/G(S)/G(T) subunit beta-1 [K04536]
- GNB2 (100516546): guanine nucleotide-binding protein G(I)/G(S)/G(T) subunit beta-2 [K04537]
- GNB4 (100524280): guanine nucleotide-binding protein subunit beta-4 [K04538]
- GNB5 (100157949): guanine nucleotide-binding protein subunit beta-5 [K04539]
- GNG3 (100620948): guanine nucleotide-binding protein G(I)/G(S)/G(O) subunit gamma-3 isoform X1 [K04540]
- GNG4 (102167388): guanine nucleotide-binding protein G(I)/G(S)/G(O) subunit gamma-4 [K04541]
- GNG5 (102166994): guanine nucleotide-binding protein G(I)/G(S)/G(O) subunit gamma-5 [K04542]
- GNG7 (100621275): guanine nucleotide-binding protein G(I)/G(S)/G(O) subunit gamma-7 [K04543]
- GNG8 (100622520): guanine nucleotide-binding protein G(I)/G(S)/G(O) subunit gamma-8 isoform X1 [K04544]
- GNG10 (100515992): guanine nucleotide-binding protein G(I)/G(S)/G(O) subunit gamma-10 isoform X1 [K04545]
- GNG11 (100522202): guanine nucleotide-binding protein G(I)/G(S)/G(O) subunit gamma-11 [K04546]
- GNG13 (100511870): guanine nucleotide-binding protein G(I)/G(S)/G(O) subunit gamma-13 [K04547]
- GNGT1 (100519790): guanine nucleotide-binding protein G(T) subunit gamma-T1 isoform X1 [K04548]
- 100621431: uncharacterized protein LOC100621431 isoform X1 [K04549]
- 110255211: guanine nucleotide-binding protein G(I)/G(S)/G(O) subunit gamma-T2 isoform X2 [K04549]
- ADCYAP1R1 (100511793): pituitary adenylate cyclase-activating polypeptide type I receptor precursor [K04587]
- GNAI1 (100144419): guanine nucleotide-binding protein G(i) subunit alpha-1 [K04630]
- GNAI3 (100144421): guanine nucleotide-binding protein G(k) subunit alpha [K04630]
- GNAI2 (397523): guanine nucleotide-binding protein G(i) subunit alpha-2 [K04630]
- GNAS (100049657): SCG6 (secretogranin VI) isoform SCG6 [K04632]
- GNAQ (654405): guanine nucleotide-binding protein G(q) subunit alpha [K04634]
- CACNA1C (100518733): LOW QUALITY PROTEIN: voltage-dependent L-type calcium channel subunit alpha-1C [K04850]
- CACNA1D (100511102): voltage-dependent L-type calcium channel subunit alpha-1D isoform X14 [K04851]
- CACNA1G (100513431): voltage-dependent T-type calcium channel subunit alpha-1G isoform X1 [K04854]
- CACNA1H (110259950): voltage-dependent T-type calcium channel subunit alpha-1H isoform X1 [K04855]
- CACNA1I (100154640): LOW QUALITY PROTEIN: voltage-dependent T-type calcium channel subunit alpha-1I [K04856]
- ITPR1 (397454): inositol 1,4,5-trisphosphate receptor type 1 isoform X1 [K04958]
- ITPR3 (100155015): inositol 1,4,5-trisphosphate receptor type 3 isoform X1 [K04960]
- RYR1 (396718): ryanodine receptor 1 [K04961]
- RYR2 (396856): LOW QUALITY PROTEIN: ryanodine receptor 2 [K04962]
- RYR3 (396888): LOW QUALITY PROTEIN: ryanodine receptor 3 [K04963]
- KCNJ3 (396586): LOW QUALITY PROTEIN: G protein-activated inward rectifier potassium channel 1 [K04997]
- KCNJ5 (397448): G protein-activated inward rectifier potassium channel 4 [K04999]
- KCNJ6 (100515928): G protein-activated inward rectifier potassium channel 2 [K05000]
- KCNJ9 (100152828): G protein-activated inward rectifier potassium channel 3 [K05002]
- GRIA1 (100623647): glutamate receptor 1 isoform X1 [K05197]
- GRIA2 (100622950): glutamate receptor 2 isoform X2 [K05198]
- GRIA3 (100519996): glutamate receptor 3 isoform X2 [K05199]
- GRIA4 (100524886): glutamate receptor 4 isoform X3 [K05200]
- GRIN1 (397440): glutamate receptor ionotropic, NMDA 1 isoform X1 [K05208]
- GRIN2A (100736832): glutamate receptor ionotropic, NMDA 2A isoform X1 [K05209]
- GRIN2B (100626022): glutamate receptor ionotropic, NMDA 2B [K05210]
- GRIN2C (100515684): LOW QUALITY PROTEIN: glutamate receptor ionotropic, NMDA 2C [K05211]
- GRIN2D (100521797): LOW QUALITY PROTEIN: glutamate receptor ionotropic, NMDA 2D [K05212]
- ADCYAP1 (414283): pituitary adenylate cyclase-activating polypeptide precursor [K05262]
- PLCB1 (100152679): 1-phosphatidylinositol 4,5-bisphosphate phosphodiesterase beta-1 isoform X1 [K05858; EC 3.1.4.11]
- PLCB2 (100157641): 1-phosphatidylinositol 4,5-bisphosphate phosphodiesterase beta-2 isoform X1 [K05858; EC 3.1.4.11]
- PLCB4 (100516581): 1-phosphatidylinositol 4,5-bisphosphate phosphodiesterase beta-4 isoform X1 [K05858; EC 3.1.4.11]
- PLCB3 (100525148): LOW QUALITY PROTEIN: 1-phosphatidylinositol 4,5-bisphosphate phosphodiesterase beta-3 [K05858; EC 3.1.4.11]
- CREB1 (100736562): cyclic AMP-responsive element-binding protein 1 isoform X1 [K05870]
- CREB1 (397449): cAMP responsive element binding protein 1 [K05870]
- PRKG1 (733640): cGMP-dependent protein kinase 1 [K07376; EC 2.7.11.12]
- GNB3 (100154522): guanine nucleotide-binding protein G(I)/G(S)/G(T) subunit beta-3 [K07825]
- GNG2 (102165618): guanine nucleotide-binding protein G(I)/G(S)/G(O) subunit gamma-2 [K07826]
- RASD1 (100512496): dexamethasone-induced Ras-related protein 1 [K07843]
- ADCY1 (100624934): adenylate cyclase type 1 [K08041; EC 4.6.1.1]
- ADCY2 (100517503): LOW QUALITY PROTEIN: adenylate cyclase type 2 [K08042; EC 4.6.1.1]
- ADCY3 (100514402): adenylate cyclase type 3 [K08043; EC 4.6.1.1]
- ADCY8 (100622999): adenylate cyclase type 8 isoform X1 [K08043, K08048; EC 4.6.1.1, 4.6.1.1]
- ADCY4 (100152067): adenylate cyclase type 4 [K08044; EC 4.6.1.1]
- ADCY5 (100155970): adenylate cyclase type 5 isoform X1 [K08045; EC 4.6.1.1]
- ADCY6 (100522613): LOW QUALITY PROTEIN: adenylate cyclase type 6 [K08046; EC 4.6.1.1]
- ADCY7 (100620994): adenylate cyclase type 7 isoform X1 [K08047; EC 4.6.1.1]
- ADCY9 (100625423): adenylate cyclase type 9 isoform X1 [K08049; EC 4.6.1.1]
- ADCY10 (100157188): adenylate cyclase type 10 [K11265; EC 4.6.1.1]
- 100737927: adenylate cyclase type 10 [K11265; EC 4.6.1.1]
- GUCY1A2 (100522091): guanylate cyclase soluble subunit alpha-2 [K12318; EC 4.6.1.2]
- GUCY1A1 (553100): guanylate cyclase soluble subunit alpha-3 [K12318; EC 4.6.1.2]
- 100625149: guanylate cyclase soluble subunit beta-2 [K12319; EC 4.6.1.2]
- GUCY1B1 (444999): guanylate cyclase soluble subunit beta-1 [K12319; EC 4.6.1.2]
- NOS1 (100520934): nitric oxide synthase, brain isoform X1 [K13240; EC 1.14.13.39]
- C4H1orf226 (100620568): uncharacterized protein C1orf226 homolog isoform X1 [K16513]
- PRKG2 (100512796): cGMP-dependent protein kinase 2 isoform X1 [K19477; EC 2.7.11.12]
- PRKCB (100522792): protein kinase C beta type isoform X1 [K19662; EC 2.7.11.13]
- PRKCG (100518074): protein kinase C gamma type isoform X3 [K19663; EC 2.7.11.13]
- PER1 (100620648): period circadian protein homolog 1 isoform X1 [K21944]
- PER3 (100627898): period circadian protein homolog 3 isoform X1 [K21945]

The pathway described above: Circadian entrainment - Sus scrofa (pig)
KEGG pathway ssc04713
Class: Organismal Systems > Environmental adaptation

Circadian entrainment is a fundamental property by which the period of the internal biological clock is entrained by recurring exogenous signals, such that the organism's endocrine and behavioral rhythms are synchronized to environmental cues. In mammals, a master clock is located in the suprachiasmatic nuclei (SCN) of the hypothalamus and may synchronize circadian oscillators in peripheral tissues. Light signal is the dominant synchronizer for master SCN clock. Downstream from the retina, glutamate and PACAP are released and trigger the activation of signal transduction cascades, including CamKII and nNOS activity, cAMP- and cGMP-dependent protein kinases, and mitogen-activated protein kinase (MAPK). Of non-photic entrainment, important phase shifting capabilities have been found for melatonin, which inhibits light-induced phase shifts through inhibition of adenylate cyclase (AC). Multiple entrainment pathways converge into CREB regulation. In turn, phosphorylated CREB activates clock gene expression.
